Acetoin degradation in Psychrobacillus soli

Class: Ketone degradation. Proteins placed by automatic annotation (unreviewed entries).

Other members. Genes: FG383_15610 (A0A544SWV2)
